Novobiocin biosynthesis - Marinobacter adhaerens
KEGG pathway mad00401
Organism: Marinobacter adhaerens (Prokaryotes > Bacteria > other Gammaproteobacteria > Marinobacter)
The steps and any description are KEGG's general ones. This genome's genes are matched to them by orthology.
Class: Metabolism > Biosynthesis of other secondary metabolites

[Reactions]
* L-Tyrosine <=> 3-(4-Hydroxyphenyl)pyruvate. L-Tyrosine + 2-Oxoglutarate <=> 3-(4-Hydroxyphenyl)pyruvate + L-Glutamate (R00734, EC 2.6.1.1, 2.6.1.9). Catalysed by aspartate aminotransferase: aatA (HP15_1371), aspC (HP15_3271); aspartate aminotransferase: HP15_858; histidinol-phosphate aminotransferase: hisC1 (HP15_2427), hisC2 (HP15_1363).
* Prephenate => 3-(4-Hydroxyphenyl)pyruvate. Prephenate + NAD+ <=> 3-(4-Hydroxyphenyl)pyruvate + CO2 + NADH + H+ (R01728, EC 1.3.1.12). Catalysed by cyclohexadieny/prephenate dehydrogenase / 3-phosphoshikimate 1-carboxyvinyltransferase: aroA (HP15_1364).
